# Starch and sucrose metabolism - Pedobacter heparinus
KEGG pathway phe00500
Organism: Pedobacter heparinus (Prokaryotes > Bacteria > Bacteroidota > Pedobacter)
Derived from the reference map by orthology, which does not show that the pathway is active here.
Class: Metabolism > Carbohydrate metabolism

Glycogen biosynthesis, glucose-1P => glycogen/starch (module M00854, complete in this genome)
1) D-Glucose 1-phosphate => UDP-glucose. Reaction R00289. No gene is listed for this step.
2) UDP-glucose => Amylose. Reaction R00292. No gene is listed for this step.
3) From the substrate of step 1: D-Glucose 1-phosphate => ADP-glucose. ATP + D-Glucose 1-phosphate <=> Diphosphate + ADP-glucose (R00948, EC 2.7.7.27). Catalysed by glucose-1-phosphate adenylyltransferase: Phep_3085.
4) ADP-glucose => Amylose. ADP-glucose + Amylose <=> ADP + Amylose (R02421, EC 2.4.1.21). Catalysed by starch synthase: Phep_0133, Phep_3086.
5) Amylose <=> Starch (R02110, EC 2.4.1.18). Catalysed by 1,4-alpha-glucan branching enzyme: Phep_3308.

Glycogen degradation, glycogen => glucose-6P (module M00855, partly present)
1) Starch => D-Glucose 1-phosphate. Starch + Orthophosphate <=> Amylose + D-Glucose 1-phosphate (R02111, EC 2.4.1.1). Catalysed by glycogen phosphorylase: Phep_2105.
2) D-Glucose 1-phosphate <=> D-Glucose 6-phosphate (R08639, EC 5.4.2.2). Catalysed by phosphoglucomutase: Phep_2334.

Further reactions
- D-Glucose => D-Glucose 6-phosphate. ATP + D-Glucose <=> ADP + D-Glucose 6-phosphate (R00299, EC 2.7.1.2). Catalysed by glucokinase: Phep_0679, Phep_2823.
- D-Glucose 6-phosphate <=> D-Fructose 6-phosphate (R00771, EC 5.3.1.9). Catalysed by glucose-6-phosphate isomerase: Phep_0280.
- UDP-glucose + D-Glucose 6-phosphate => alpha,alpha'-Trehalose 6-phosphate. UDP-glucose + alpha-D-Glucose 6-phosphate <=> UDP + alpha,alpha'-Trehalose 6-phosphate (R02737, EC 2.4.1.15). Catalysed by trehalose 6-phosphate synthase/phosphatase: Phep_2229.
- alpha,alpha'-Trehalose 6-phosphate => alpha,alpha-Trehalose. alpha,alpha'-Trehalose 6-phosphate + H2O <=> alpha,alpha-Trehalose + Orthophosphate (R02778, EC 3.1.3.12). Catalysed by trehalose 6-phosphate synthase/phosphatase: Phep_2229.
- Cellobiose => D-Glucose. Cellobiose + H2O <=> 2 D-Glucose (R00306, EC 3.2.1.21). Catalysed by beta-glucosidase: Phep_0794, Phep_2280, Phep_3638, Phep_4104; beta-glucosidase: Phep_0657.
- Cellulose => Cellodextrin. Cellulose + H2O <=> Cellulose + Cellodextrin (R11307, EC 3.2.1.4). Catalysed by endoglucanase: Phep_0675, Phep_4258.
- Cellodextrin => Cellobiose + D-Glucose. Cellodextrin + (n-2) H2O <=> (n-2) D-Glucose + Cellobiose (R02887, EC 3.2.1.21). Catalysed by beta-glucosidase: Phep_0794, Phep_2280, Phep_3638, Phep_4104; beta-glucosidase: Phep_0657.
- Cellodextrin <=> Cellobiose (R11308, EC 3.2.1.4). Catalysed by endoglucanase: Phep_0675, Phep_4258.
- Starch <=> Dextrin + Maltose (R02112, EC 3.2.1.1). Catalysed by alpha-amylase: Phep_1263.
- Maltose => D-Glucose. Maltose + H2O <=> 2 D-Glucose (R00028, EC 3.2.1.20). Catalysed by alpha-glucosidase: Phep_2708, Phep_3309, Phep_3590.
- Maltose => D-Glucose + beta-D-Glucose 1-phosphate. Maltose + Orthophosphate <=> D-Glucose + beta-D-Glucose 1-phosphate (R01555, EC 2.4.1.8). Catalysed by maltose phosphorylase: Phep_0963.
- Maltodextrin => Maltose. Maltodextrin + H2O <=> Maltose (R11262, EC 3.2.1.1). Catalysed by alpha-amylase: Phep_1263.
- Sucrose => D-Glucose + D-Fructose. Sucrose + H2O <=> D-Fructose + D-Glucose (R00801, EC 3.2.1.20). Catalysed by alpha-glucosidase: Phep_2708, Phep_3309, Phep_3590.
- D-Fructose => D-Fructose 6-phosphate. ATP + D-Fructose <=> ADP + D-Fructose 6-phosphate (R00760, EC 2.7.1.4). Catalysed by fructokinase: Phep_3763.
- beta-D-Glucoside => D-Glucose. beta-D-Glucoside + H2O <=> D-Glucose + ROH (R03527, EC 3.2.1.21). Catalysed by beta-glucosidase: Phep_0794, Phep_2280, Phep_3638, Phep_4104; beta-glucosidase: Phep_0657.

Compounds on the reference map, across all species
UDP-glucose; D-Glucose; D-Fructose 6-phosphate; Sucrose; D-Glucose 6-phosphate; D-Fructose; D-Glucose 1-phosphate; Cellobiose; Maltose; Isomaltose; Starch; Dextran; GDP-glucose; ADP-glucose; CDP-glucose; beta-D-Glucose 1-phosphate; alpha,alpha'-Trehalose 6-phosphate; Amylose; Dextrin; Cellulose; beta-D-Glucoside; 1,3-beta-D-Glucan; Cyclomaltodextrin; alpha,alpha-Trehalose; alpha-D-Glucose 1,6-bisphosphate; Levanbiose; Cellodextrin; Maltodextrin; Sucrose 6'-phosphate; Maltose 6'-phosphate; (2,1-beta-D-Fructosyl)n; 6-Phospho-beta-D-glucosyl-(1,4)-D-glucose; 3-Ketosucrose; Levan; 1-alpha-D-[(1->4)-alpha-D-Glucosyl](n-1)-alpha-D-glucopyranoside; Sucrose 6-phosphate; alpha-Maltose 1-phosphate

Modules complete in this genome
- Glycogen biosynthesis, glucose-1P => glycogen/starch (M00854)

Related pathways
- Glycolysis / Gluconeogenesis; Mycolic acid biosynthesis; Amino sugar and nucleotide sugar metabolism
